One subsystem of EMBL GEMs Vibrio vulnificus CECT 4999, a genome-scale metabolic model of Vibrio vulnificus CECT 4999: 112 reactions and 45 genes.
The model file names no subsystems; reactions are grouped by the subsystem or pathway that their identifiers have in BiGG, VMH, KEGG or MetaCyc, so a group may be only a fragment of its pathway.

1. 3-oxoacyl-[acyl-carrier-protein] reductase (n-C4:0), EC 1.1.1.100
   Acetoacetyl-ACP + H+ + NADPH <-> (3R)-3-Hydroxyacyl-[acyl-carrier protein] + NADP+  (cytosol)
   Genes: WP_011080819.1 or WP_011081439.1 or WP_039447188.1 or WP_039451369.1

2. 3-hydroxyacyl-[acyl-carrier-protein] dehydratase (n-C4:0), EC 4.2.1.58
   (3R)-3-Hydroxyacyl-[acyl-carrier protein] -> But-2-enoyl-[acyl-carrier protein] + H2O  (cytosol)
   Genes: WP_011079773.1 or WP_011080474.1

3. Enoyl-[acyl-carrier-protein] reductase (NADH) (n-C4:0), EC 2.3.1.-
   But-2-enoyl-[acyl-carrier protein] + H+ + NADH -> Butyryl-ACP (n-C4:0ACP) + NAD+  (cytosol)

4. 3-oxoacyl-[acyl-carrier-protein] synthase (n-C6:0), EC 2.3.1.86
   Butyryl-ACP (n-C4:0ACP) + H+ + Malonyl-[acyl-carrier protein] -> 3-Oxohexanoyl-[acyl-carrier protein] + Acyl carrier protein + CO2  (cytosol)
   Genes: WP_011079885.1 or WP_017420984.1 or WP_017422308.1 or WP_039446772.1 or WP_039447812.1

5. 3-oxoacyl-[acyl-carrier-protein] reductase (n-C6:0), EC 2.3.1.86
   3-Oxohexanoyl-[acyl-carrier protein] + H+ + NADPH <-> (R)-3-Hydroxyhexanoyl-[acyl-carrier protein] + NADP+  (cytosol)
   Genes: WP_011080819.1 or WP_011081439.1 or WP_039447188.1 or WP_039451369.1

6. 3-hydroxyacyl-[acyl-carrier-protein] dehydratase (n-C6:0), EC 4.2.1.59
   (R)-3-Hydroxyhexanoyl-[acyl-carrier protein] -> H2O + Trans-Hex-2-enoyl-[acyl-carrier protein]  (cytosol)
   Genes: WP_011079773.1 or WP_011080474.1

7. Enoyl-[acyl-carrier-protein] reductase (NADH) (n-C6:0), EC 2.3.1.-
   H+ + NADH + Trans-Hex-2-enoyl-[acyl-carrier protein] -> Hexanoyl-ACP (n-C6:0ACP) + NAD+  (cytosol)

8. 3-oxoacyl-[acyl-carrier-protein] synthase (n-C8:0), EC 2.3.1.86
   H+ + Hexanoyl-ACP (n-C6:0ACP) + Malonyl-[acyl-carrier protein] -> 3-Oxooctanoyl-[acyl-carrier protein] + Acyl carrier protein + CO2  (cytosol)
   Genes: WP_011079885.1 or WP_017420984.1 or WP_017422308.1 or WP_039446772.1 or WP_039447812.1

9. 3-oxoacyl-[acyl-carrier-protein] reductase (n-C8:0), EC 2.3.1.86
   3-Oxooctanoyl-[acyl-carrier protein] + H+ + NADPH <-> (R)-3-Hydroxyoctanoyl-[acyl-carrier protein] + NADP+  (cytosol)
   Genes: WP_011080819.1 or WP_011081439.1 or WP_039447188.1 or WP_039451369.1

10. 3-hydroxyacyl-[acyl-carrier-protein] dehydratase (n-C8:0), EC 4.2.1.59
   (R)-3-Hydroxyoctanoyl-[acyl-carrier protein] -> H2O + Trans-Oct-2-enoyl-[acyl-carrier protein]  (cytosol)
   Genes: WP_011079773.1 or WP_011080474.1

11. Enoyl-[acyl-carrier-protein] reductase (NADH) (n-C8:0), EC 2.3.1.-
   H+ + NADH + Trans-Oct-2-enoyl-[acyl-carrier protein] -> NAD+ + Octanoyl-ACP (n-C8:0ACP)  (cytosol)

12. 3-oxoacyl-[acyl-carrier-protein] synthase (n-C10:0), EC 2.3.1.86
   H+ + Malonyl-[acyl-carrier protein] + Octanoyl-ACP (n-C8:0ACP) -> 3-Oxodecanoyl-[acyl-carrier protein] + Acyl carrier protein + CO2  (cytosol)
   Genes: WP_011079885.1 or WP_017420984.1 or WP_017422308.1 or WP_039446772.1 or WP_039447812.1

13. 3-oxoacyl-[acyl-carrier-protein] reductase (n-C10:0), EC 2.3.1.86
   3-Oxodecanoyl-[acyl-carrier protein] + H+ + NADPH <-> (R)-3-Hydroxydecanoyl-[acyl-carrier protein] + NADP+  (cytosol)
   Genes: WP_011080819.1 or WP_011081439.1 or WP_039447188.1 or WP_039451369.1

14. 3-hydroxyacyl-[acyl-carrier-protein] dehydratase (n-C10:0), EC 4.2.1.59
   (R)-3-Hydroxydecanoyl-[acyl-carrier protein] -> H2O + Trans-Dec-2-enoyl-[acyl-carrier protein]  (cytosol)
   Genes: WP_011079773.1 or WP_011080474.1

15. Trans-2-decenoyl-ACP isomerase
   Trans-Dec-2-enoyl-[acyl-carrier protein] <-> Cis-dec-3-enoyl-[acyl-carrier protein] (n-C10:1)  (cytosol)
   Genes: WP_011080474.1

16. 3-oxoacyl-[acyl-carrier-protein] synthase (n-C12:1), EC 2.3.1.41
   Cis-dec-3-enoyl-[acyl-carrier protein] (n-C10:1) + H+ + Malonyl-[acyl-carrier protein] -> 3-oxo-cis-dodec-5-enoyl-[acyl-carrier protein] + Acyl carrier protein + CO2  (cytosol)
   Genes: WP_011079885.1 or WP_017420984.1 or WP_039446772.1 or WP_039447812.1

17. 3-oxoacyl-[acyl-carrier-protein] reductase (n-C12:1), EC 1.1.1.100
   3-oxo-cis-dodec-5-enoyl-[acyl-carrier protein] + H+ + NADPH -> (R)-3-hydroxy-cis-dodec-5-enoyl-[acyl-carrier protein] + NADP+  (cytosol)
   Genes: WP_011080819.1 or WP_011081439.1 or WP_039447188.1 or WP_039451369.1

18. 3-hydroxyacyl-[acyl-carrier-protein] dehydratase (n-C12:1), EC 4.2.1.61
   (R)-3-hydroxy-cis-dodec-5-enoyl-[acyl-carrier protein] -> H2O + Trans-3-cis-5-dodecenoyl-[acyl-carrier protein]  (cytosol)
   Genes: WP_011079773.1 or WP_011080474.1

19. Enoyl-[acyl-carrier-protein] reductase (NADH) (n-C12:1), EC 1.3.1.9
   H+ + NADH + Trans-3-cis-5-dodecenoyl-[acyl-carrier protein] -> Cis-dodec-5-enoyl-[acyl-carrier protein] (n-C12:1) + NAD+  (cytosol)

20. 3-oxoacyl-[acyl-carrier-protein] synthase (n-C14:1), EC 2.3.1.41
   Cis-dodec-5-enoyl-[acyl-carrier protein] (n-C12:1) + H+ + Malonyl-[acyl-carrier protein] -> 3-oxo-cis-myristol-7-eoyl-[acyl-carrier protein] + Acyl carrier protein + CO2  (cytosol)
   Genes: WP_011079885.1 or WP_017420984.1 or WP_039446772.1 or WP_039447812.1

21. 3-oxoacyl-[acyl-carrier-protein] reductase (n-C14:1), EC 1.1.1.100
   3-oxo-cis-myristol-7-eoyl-[acyl-carrier protein] + H+ + NADPH -> (R)-3-hydroxy-cis-myristol-7-eoyl-[acyl-carrier protein] + NADP+  (cytosol)
   Genes: WP_011080819.1 or WP_011081439.1 or WP_039447188.1 or WP_039451369.1

22. 3-hydroxyacyl-[acyl-carrier-protein] dehydratase (n-C14:1), EC 4.2.1.61
   (R)-3-hydroxy-cis-myristol-7-eoyl-[acyl-carrier protein] -> H2O + Trans-3-cis-7-myristoleoyl-[acyl-carrier protein]  (cytosol)
   Genes: WP_011079773.1 or WP_011080474.1

23. Enoyl-[acyl-carrier-protein] reductase (NADH) (n-C14:1), EC 1.3.1.9
   H+ + NADH + Trans-3-cis-7-myristoleoyl-[acyl-carrier protein] -> NAD+ + Cis-tetradec-7-enoyl-[acyl-carrier protein] (n-C14:1)  (cytosol)

24. 3-oxoacyl-[acyl-carrier-protein] synthase (n-C16:1), EC 2.3.1.41
   H+ + Malonyl-[acyl-carrier protein] + Cis-tetradec-7-enoyl-[acyl-carrier protein] (n-C14:1) -> 3-oxo-cis-palm-9-eoyl-[acyl-carrier protein] + Acyl carrier protein + CO2  (cytosol)
   Genes: WP_011079885.1 or WP_017420984.1 or WP_039446772.1 or WP_039447812.1

25. 3-oxoacyl-[acyl-carrier-protein] reductase (n-C16:1), EC 1.1.1.100
   3-oxo-cis-palm-9-eoyl-[acyl-carrier protein] + H+ + NADPH -> (R)-3-hydroxy-cis-palm-9-eoyl-[acyl-carrier protein] + NADP+  (cytosol)
   Genes: WP_011080819.1 or WP_011081439.1 or WP_039447188.1 or WP_039451369.1

26. 3-hydroxyacyl-[acyl-carrier-protein] dehydratase (n-C16:1), EC 4.2.1.61
   (R)-3-hydroxy-cis-palm-9-eoyl-[acyl-carrier protein] -> H2O + Trans-3-cis-9-palmitoleoyl-[acyl-carrier protein]  (cytosol)
   Genes: WP_011079773.1 or WP_011080474.1

27. Enoyl-[acyl-carrier-protein] reductase (NADH) (n-C16:1), EC 1.3.1.9
   H+ + NADH + Trans-3-cis-9-palmitoleoyl-[acyl-carrier protein] -> Cis-hexadec-9-enoyl-[acyl-carrier protein] (n-C16:1) + NAD+  (cytosol)

28. 3-oxoacyl-[acyl-carrier-protein] synthase (n-C18:1), EC 2.3.1.179
   H+ + Cis-hexadec-9-enoyl-[acyl-carrier protein] (n-C16:1) + Malonyl-[acyl-carrier protein] -> 3-oxo-cis-vacc-11-enoyl-[acyl-carrier protein] + Acyl carrier protein + CO2  (cytosol)
   Genes: WP_011079885.1 or WP_017420984.1 or WP_017422308.1 or WP_039446772.1 or WP_039447812.1

29. 3-oxoacyl-[acyl-carrier-protein] reductase (n-C18:1), EC 1.1.1.100
   3-oxo-cis-vacc-11-enoyl-[acyl-carrier protein] + H+ + NADPH -> (R)-3-hydroxy-cis-vacc-11-enoyl-[acyl-carrier protein] + NADP+  (cytosol)
   Genes: WP_011080819.1 or WP_011081439.1 or WP_039447188.1 or WP_039451369.1

30. 3-hydroxyacyl-[acyl-carrier-protein] dehydratase (n-C18:1), EC 4.2.1.61
   (R)-3-hydroxy-cis-vacc-11-enoyl-[acyl-carrier protein] -> H2O + Trans-3-cis-11-vacceoyl-[acyl-carrier protein]  (cytosol)
   Genes: WP_011079773.1 or WP_011080474.1

31. Enoyl-[acyl-carrier-protein] reductase (NADH) (n-C18:1), EC 1.3.1.9
   H+ + NADH + Trans-3-cis-11-vacceoyl-[acyl-carrier protein] -> NAD+ + Cis-octadec-11-enoyl-[acyl-carrier protein] (n-C18:1)  (cytosol)

32. Acyl-[acyl-carrier-protein] synthetase (n-C14:0), EC 6.2.1.20
   Acyl carrier protein + ATP + Tetradecanoate (n-C14:0) -> AMP + Myristoyl-ACP (n-C14:0ACP) + Diphosphate  (cytosol)
   Genes: WP_039447084.1 or WP_039451977.1 or (WP_011080818.1 and WP_039447821.1)

33. 3-oxoacyl-[acyl-carrier-protein] synthase (n-C16:0), EC 2.3.1.86
   H+ + Malonyl-[acyl-carrier protein] + Myristoyl-ACP (n-C14:0ACP) -> 3-Oxohexadecanoyl-[acyl-carrier protein] + Acyl carrier protein + CO2  (cytosol)
   Genes: WP_011079885.1 or WP_017420984.1 or WP_017422308.1 or WP_039446772.1 or WP_039447812.1

34. 3-oxoacyl-[acyl-carrier-protein] reductase (n-C16:0), EC 2.3.1.86
   3-Oxohexadecanoyl-[acyl-carrier protein] + H+ + NADPH <-> R-3-hydroxypalmitoyl-[acyl-carrier protein] + NADP+  (cytosol)
   Genes: WP_011080819.1 or WP_011081439.1 or WP_039447188.1 or WP_039451369.1

35. 3-hydroxyacyl-[acyl-carrier-protein] dehydratase (n-C16:0), EC 4.2.1.59
   R-3-hydroxypalmitoyl-[acyl-carrier protein] -> H2O + Trans-Hexadec-2-enoyl-[acyl-carrier protein]  (cytosol)
   Genes: WP_011079773.1 or WP_011080474.1

36. Enoyl-[acyl-carrier-protein] reductase (NADH) (n-C16:0), EC 1.3.1.9
   H+ + NADH + Trans-Hexadec-2-enoyl-[acyl-carrier protein] -> NAD+ + Palmitoyl-ACP (n-C16:0ACP)  (cytosol)

37. 3-oxoacyl-[acyl-carrier-protein] synthase (n-C18:0), EC 2.3.1.41
   H+ + Malonyl-[acyl-carrier protein] + Palmitoyl-ACP (n-C16:0ACP) -> 3-Oxooctadecanoyl-[acyl-carrier protein] + Acyl carrier protein + CO2  (cytosol)
   Genes: WP_011079885.1 or WP_017420984.1 or WP_017422308.1 or WP_039446772.1 or WP_039447812.1

38. 3-oxoacyl-[acyl-carrier-protein] reductase (n-C18:0), EC 1.1.1.100
   3-Oxooctadecanoyl-[acyl-carrier protein] + H+ + NADPH <-> (R)-3-Hydroxyoctadecanoyl-[acyl-carrier protein] + NADP+  (cytosol)
   Genes: WP_011080819.1 or WP_011081439.1 or WP_039447188.1 or WP_039451369.1

39. 3-hydroxyacyl-[acyl-carrier-protein] dehydratase (n-C18:0), EC 4.2.1.61
   (R)-3-Hydroxyoctadecanoyl-[acyl-carrier protein] -> H2O + Trans-octadec-2-enoyl-[acyl-carrier protein]  (cytosol)
   Genes: WP_011079773.1 or WP_011080474.1

40. Enoyl-[acyl-carrier-protein] reductase (NADH) (n-C18:0), EC 1.3.1.9
   H+ + NADH + Trans-octadec-2-enoyl-[acyl-carrier protein] -> NAD+ + Octadecanoyl-ACP (n-C18:0ACP)  (cytosol)

41. Acyl-[acyl-carrier-protein] synthetase  (n-C14:1), EC 6.2.1.20
   Acyl carrier protein + ATP + Tetradecenoate (n-C14:1) -> AMP + Diphosphate + Cis-tetradec-7-enoyl-[acyl-carrier protein] (n-C14:1)  (cytosol)
   Genes: WP_039447084.1 or WP_039451977.1 or (WP_011080818.1 and WP_039447821.1)

42. Fatty-acyl-ACP hydrolase, EC 3.1.2.14
   H2O + Cis-tetradec-7-enoyl-[acyl-carrier protein] (n-C14:1) -> Acyl carrier protein + H+ + Tetradecenoate (n-C14:1)  (cytosol)
   Genes: WP_039449852.1

43. Acyl-[acyl-carrier-protein] synthetase  (n-C16:0), EC 6.2.1.20
   Acyl carrier protein + ATP + Hexadecanoate (n-C16:0) -> AMP + Palmitoyl-ACP (n-C16:0ACP) + Diphosphate  (cytosol)
   Genes: WP_039447084.1 or WP_039451977.1 or (WP_011080818.1 and WP_039447821.1)

44. Fatty-acyl-ACP hydrolase, EC 3.1.2.14
   H2O + Palmitoyl-ACP (n-C16:0ACP) -> Acyl carrier protein + H+ + Hexadecanoate (n-C16:0)  (cytosol)
   Genes: WP_039449852.1

45. Acyl-[acyl-carrier-protein] synthetase  (n-C16:1)
   Acyl carrier protein + ATP + Hexadecenoate (n-C16:1) -> AMP + Cis-hexadec-9-enoyl-[acyl-carrier protein] (n-C16:1) + Diphosphate  (cytosol)
   Genes: WP_039447084.1 or WP_039451977.1 or (WP_011080818.1 and WP_039447821.1)

46. Fatty-acyl-ACP hydrolase, EC 3.1.2.14
   H2O + Cis-hexadec-9-enoyl-[acyl-carrier protein] (n-C16:1) -> Acyl carrier protein + H+ + Hexadecenoate (n-C16:1)  (cytosol)
   Genes: WP_039449852.1

47. Acyl-[acyl-carrier-protein] synthetase  (n-C18:1)
   Acyl carrier protein + ATP + Octadecenoate (n-C18:1) -> AMP + Cis-octadec-11-enoyl-[acyl-carrier protein] (n-C18:1) + Diphosphate  (cytosol)
   Genes: WP_039447084.1 or WP_039451977.1 or (WP_011080818.1 and WP_039447821.1)

48. Acyl-[acyl-carrier-protein] synthetase  (n-C18:0), EC 6.2.1.20
   Acyl carrier protein + ATP + Octadecanoate (n-C18:0) -> AMP + Octadecanoyl-ACP (n-C18:0ACP) + Diphosphate  (cytosol)
   Genes: WP_039447084.1 or WP_039451977.1 or (WP_011080818.1 and WP_039447821.1)

49. Acyl-[acyl-carrier-protein] synthetase  (n-C12:0), EC 6.2.1.
   Acyl carrier protein + ATP + Dodecanoate (n-C12:0) -> AMP + Dodecanoyl-ACP (n-C12:0ACP) + Diphosphate  (cytosol)
   Genes: WP_039447084.1 or WP_039451977.1 or (WP_011080818.1 and WP_039447821.1)

50. 3-oxoacyl-[acyl-carrier-protein] synthase (n-C14:0), EC 2.3.1.86
   Dodecanoyl-ACP (n-C12:0ACP) + H+ + Malonyl-[acyl-carrier protein] -> 3-Oxotetradecanoyl-[acyl-carrier protein] + Acyl carrier protein + CO2  (cytosol)
   Genes: WP_011079885.1 or WP_017420984.1 or WP_017422308.1 or WP_039446772.1 or WP_039447812.1

51. 3-oxoacyl-[acyl-carrier-protein] reductase (n-C14:0), EC 2.3.1.86
   3-Oxotetradecanoyl-[acyl-carrier protein] + H+ + NADPH <-> (R)-3-Hydroxytetradecanoyl-[acyl-carrier protein] + NADP+  (cytosol)
   Genes: WP_011080819.1 or WP_011081439.1 or WP_039447188.1 or WP_039451369.1

52. 3-hydroxyacyl-[acyl-carrier-protein] dehydratase (n-C14:0), EC 4.2.1.59
   (R)-3-Hydroxytetradecanoyl-[acyl-carrier protein] -> H2O + Trans-Tetradec-2-enoyl-[acyl-carrier protein]  (cytosol)
   Genes: WP_011079773.1 or WP_011080474.1

53. Enoyl-[acyl-carrier-protein] reductase (NADH) (n-C14:0), EC 2.3.1.-
   H+ + NADH + Trans-Tetradec-2-enoyl-[acyl-carrier protein] -> Myristoyl-ACP (n-C14:0ACP) + NAD+  (cytosol)

54. Fatty-acyl-ACP hydrolase, EC 3.1.2.14
   H2O + Myristoyl-ACP (n-C14:0ACP) -> Acyl carrier protein + H+ + Tetradecanoate (n-C14:0)  (cytosol)
   Genes: WP_039449852.1

55. Acyl-[acyl-carrier-protein] synthetase  (n-C10:0), EC 6.2.1.20
   Acyl carrier protein + ATP + Decanoate (n-C10:0) -> AMP + Decanoyl-ACP (n-C10:0ACP) + Diphosphate  (cytosol)
   Genes: WP_039447084.1 or WP_039451977.1 or (WP_011080818.1 and WP_039447821.1)

56. 3-oxoacyl-[acyl-carrier-protein] synthase (n-C12:0), EC 2.3.1.86
   Decanoyl-ACP (n-C10:0ACP) + H+ + Malonyl-[acyl-carrier protein] -> 3-Oxododecanoyl-[acyl-carrier protein] + Acyl carrier protein + CO2  (cytosol)
   Genes: WP_011079885.1 or WP_017420984.1 or WP_017422308.1 or WP_039446772.1 or WP_039447812.1

57. 3-oxoacyl-[acyl-carrier-protein] reductase (n-C12:0), EC 2.3.1.86
   3-Oxododecanoyl-[acyl-carrier protein] + H+ + NADPH <-> (R)-3-Hydroxydodecanoyl-[acyl-carrier protein] + NADP+  (cytosol)
   Genes: WP_011080819.1 or WP_011081439.1 or WP_039447188.1 or WP_039451369.1

58. 3-hydroxyacyl-[acyl-carrier-protein] dehydratase (n-C12:0), EC 4.2.1.59
   (R)-3-Hydroxydodecanoyl-[acyl-carrier protein] -> H2O + Trans-Dodec-2-enoyl-[acyl-carrier protein]  (cytosol)
   Genes: WP_011079773.1 or WP_011080474.1

59. Enoyl-[acyl-carrier-protein] reductase (NADH) (n-C12:0), EC 2.3.1.-
   H+ + NADH + Trans-Dodec-2-enoyl-[acyl-carrier protein] -> Dodecanoyl-ACP (n-C12:0ACP) + NAD+  (cytosol)

60. Fatty-acyl-ACP hydrolase, EC 3.1.2.21
   Dodecanoyl-ACP (n-C12:0ACP) + H2O -> Acyl carrier protein + Dodecanoate (n-C12:0) + H+  (cytosol)
   Genes: WP_039449852.1

61. Acyl-[acyl-carrier-protein] synthetase  (n-C8:0), EC 6.2.1.
   Acyl carrier protein + ATP + Octanoate (n-C8:0) -> AMP + Octanoyl-ACP (n-C8:0ACP) + Diphosphate  (cytosol)
   Genes: WP_039447084.1 or WP_039451977.1 or (WP_011080818.1 and WP_039447821.1)

62. Fatty-acyl-ACP hydrolase, EC 3.1.2.21
   H2O + Octanoyl-ACP (n-C8:0ACP) -> Acyl carrier protein + H+ + Octanoate (n-C8:0)  (cytosol)
   Genes: WP_039449852.1

63. Fatty-acyl-ACP hydrolase, EC 3.1.2.21
   Decanoyl-ACP (n-C10:0ACP) + H2O -> Acyl carrier protein + Decanoate (n-C10:0) + H+  (cytosol)
   Genes: WP_039449852.1

64. D-alanine-D-alanine ligase (reversible), EC 6.3.2.4
   2 D-Alanine + ATP <-> ADP + D-Alanyl-D-alanine + H+ + Phosphate  (cytosol)
   Genes: WP_039449928.1

65. UDP-N-acetylmuramoyl-L-alanyl-D-glutamyl-meso-2,6-diaminopimeloyl-D-alanyl-D-alanine synthetase, EC 6.3.2.10
   D-Alanyl-D-alanine + ATP + UDP-N-acetylmuramoyl-L-alanyl-D-gamma-glutamyl-meso-2,6-diaminopimelate -> ADP + H+ + Phosphate + UDP-N-acetylmuramoyl-L-alanyl-D-glutamyl-meso-2,6-diaminopimeloyl-D-alanyl-D-alanine  (cytosol)
   Genes: WP_039447972.1

66. Phospho-N-acetylmuramoyl-pentapeptide-transferase (meso-2,6-diaminopimelate), EC 2.7.8.13
   Undecaprenyl phosphate + UDP-N-acetylmuramoyl-L-alanyl-D-glutamyl-meso-2,6-diaminopimeloyl-D-alanyl-D-alanine -> Undecaprenyl-diphospho-N-acetylmuramoyl-L-alanyl-D-glutamyl-meso-2,6-diaminopimeloyl-D-alanyl-D-alanine + UMP  (cytosol)
   Genes: WP_011149501.1

67. UDP-N-acetylglucosamine-N-acetylmuramyl-(pentapeptide)pyrophosphoryl-undecaprenol N-acetylglucosamine transferase, EC 2.4.1.227
   UDP-N-acetyl-D-glucosamine + Undecaprenyl-diphospho-N-acetylmuramoyl-L-alanyl-D-glutamyl-meso-2,6-diaminopimeloyl-D-alanyl-D-alanine -> H+ + Undecaprenyl-diphospho-N-acetylmuramoyl-(N-acetylglucosamine)-L-ala-D-glu-meso-2,6-diaminopimeloyl-D-ala-D-ala + UDP  (cytosol)
   Genes: WP_026050482.1

68. Fatty-acid-CoA ligase (decanoate transport via vectoral Co-A coupling)
   ATP [cytosol] + CoA [cytosol] + Decanoate (n-C10:0) [periplasm] + H+ [periplasm] -> AMP [cytosol] + Decanoyl-CoA (n-C10:0CoA) [cytosol] + H+ [cytosol] + Diphosphate [cytosol]
   Genes: WP_017420995.1

69. Fatty-acid-CoA thioesterase (decanoate), EC 3.1.2.2
   Decanoyl-CoA (n-C10:0CoA) + H2O -> CoA + Decanoate (n-C10:0) + H+  (cytosol)
   Genes: WP_017420307.1

70. Fatty-acid-CoA ligase (dodecanoate transport via vectoral Co-A coupling)
   ATP [cytosol] + CoA [cytosol] + Dodecanoate (n-C12:0) [periplasm] + H+ [periplasm] -> AMP [cytosol] + Dodecanoyl-CoA (n-C12:0CoA) [cytosol] + H+ [cytosol] + Diphosphate [cytosol]
   Genes: WP_017420995.1

71. Fatty-acid-CoA thioesterase (dodecanoate), EC 3.1.2.2
   Dodecanoyl-CoA (n-C12:0CoA) + H2O -> CoA + Dodecanoate (n-C12:0) + H+  (cytosol)
   Genes: WP_017420307.1

72. Fatty-acid-CoA ligase (tetradecanoate transport via vectoral Co-A coupling)
   ATP [cytosol] + CoA [cytosol] + H+ [periplasm] + Tetradecanoate (n-C14:0) [periplasm] -> AMP [cytosol] + H+ [cytosol] + Diphosphate [cytosol] + Tetradecanoyl-CoA (n-C14:0CoA) [cytosol]
   Genes: WP_017420995.1

73. Fatty-acid-CoA thioesterase (tetradecanoate), EC 3.1.2.2
   H2O + Tetradecanoyl-CoA (n-C14:0CoA) -> CoA + H+ + Tetradecanoate (n-C14:0)  (cytosol)
   Genes: WP_011082435.1 or WP_017420307.1

74. Fatty-acid-CoA ligase (tetradecenoate transport via vectoral Co-A coupling)
   ATP [cytosol] + CoA [cytosol] + H+ [periplasm] + Tetradecenoate (n-C14:1) [periplasm] -> AMP [cytosol] + H+ [cytosol] + Diphosphate [cytosol] + Tetradecenoyl-CoA (n-C14:1CoA) [cytosol]
   Genes: WP_017420995.1

75. Fatty-acid-CoA thioesterase (tetradecenoate)
   H2O + Tetradecenoyl-CoA (n-C14:1CoA) -> CoA + H+ + Tetradecenoate (n-C14:1)  (cytosol)
   Genes: WP_017420307.1

76. Fatty-acid-CoA ligase (hexadecanoate transport via vectoral Co-A coupling)
   ATP [cytosol] + CoA [cytosol] + H+ [periplasm] + Hexadecanoate (n-C16:0) [periplasm] -> AMP [cytosol] + H+ [cytosol] + Palmitoyl-CoA (n-C16:0CoA) [cytosol] + Diphosphate [cytosol]
   Genes: WP_017420995.1

77. Fatty-acid-CoA thioesterase (hexadecanoate), EC 3.1.2.22
   H2O + Palmitoyl-CoA (n-C16:0CoA) -> CoA + H+ + Hexadecanoate (n-C16:0)  (cytosol)
   Genes: WP_011082435.1 or WP_017420307.1

78. Fatty-acid-CoA ligase (hexadecenoate transport via vectoral Co-A coupling)
   ATP [cytosol] + CoA [cytosol] + H+ [periplasm] + Hexadecenoate (n-C16:1) [periplasm] -> AMP [cytosol] + H+ [cytosol] + Hexadecenoyl-CoA (n-C16:1CoA) [cytosol] + Diphosphate [cytosol]
   Genes: WP_017420995.1

79. Fatty-acid-CoA thioesterase (hexadecenoate)
   H2O + Hexadecenoyl-CoA (n-C16:1CoA) -> CoA + H+ + Hexadecenoate (n-C16:1)  (cytosol)
   Genes: WP_011082435.1 or WP_017420307.1

80. Fatty-acid-CoA ligase (octadecanoate transport via vectoral Co-A coupling)
   ATP [cytosol] + CoA [cytosol] + H+ [periplasm] + Octadecanoate (n-C18:0) [periplasm] -> AMP [cytosol] + H+ [cytosol] + Diphosphate [cytosol] + Stearoyl-CoA (n-C18:0CoA) [cytosol]
   Genes: WP_017420995.1

81. Fatty-acid-CoA thioesterase (octadecanoate), EC 3.1.2.2
   H2O + Stearoyl-CoA (n-C18:0CoA) -> CoA + H+ + Octadecanoate (n-C18:0)  (cytosol)
   Genes: WP_017420307.1

82. Fatty-acid-CoA ligase (octadecenoate transport via vectoral Co-A coupling)
   ATP [cytosol] + CoA [cytosol] + H+ [periplasm] + Octadecenoate (n-C18:1) [periplasm] -> AMP [cytosol] + H+ [cytosol] + Octadecenoyl-CoA (n-C18:1CoA) [cytosol] + Diphosphate [cytosol]
   Genes: WP_017420995.1

83. Fatty-acid-CoA thioesterase (octadecenoate)
   H2O + Octadecenoyl-CoA (n-C18:1CoA) -> CoA + H+ + Octadecenoate (n-C18:1)  (cytosol)
   Genes: WP_017420307.1

84. Fatty-acid-CoA ligase (hexanoate transport via vectoral Co-A coupling)
   ATP [cytosol] + CoA [cytosol] + H+ [periplasm] + Hexanoate (n-C6:0) [periplasm] -> AMP [cytosol] + H+ [cytosol] + Hexanoyl-CoA (n-C6:0CoA) [cytosol] + Diphosphate [cytosol]
   Genes: WP_017420995.1

85. Fatty-acid-CoA thioesterase (hexanoate)
   H2O + Hexanoyl-CoA (n-C6:0CoA) -> CoA + H+ + Hexanoate (n-C6:0)  (cytosol)
   Genes: WP_017420307.1

86. Fatty-acid-CoA ligase (octanoate transport via vectoral Co-A coupling)
   ATP [cytosol] + CoA [cytosol] + H+ [periplasm] + Octanoate (n-C8:0) [periplasm] -> AMP [cytosol] + H+ [cytosol] + Octanoyl-CoA (n-C8:0CoA) [cytosol] + Diphosphate [cytosol]
   Genes: WP_017420995.1

87. Fatty-acid-CoA thioesterase (octanoate)
   H2O + Octanoyl-CoA (n-C8:0CoA) -> CoA + H+ + Octanoate (n-C8:0)  (cytosol)
   Genes: WP_017420307.1

88. Glucosamine-1-phosphate N-acetyltransferase, EC 2.3.1.157
   Acetyl-CoA + D-Glucosamine 1-phosphate -> N-Acetyl-D-glucosamine 1-phosphate + CoA + H+  (cytosol)
   Genes: WP_039450424.1 or WP_039450661.1

89. UDP-N-acetylglucosamine diphosphorylase, EC 2.7.7.23
   N-Acetyl-D-glucosamine 1-phosphate + H+ + UTP -> Diphosphate + UDP-N-acetyl-D-glucosamine  (cytosol)
   Genes: WP_039450424.1 or WP_039450661.1

90. UDP-N-acetylglucosamine 1-carboxyvinyltransferase, EC 2.5.1.7
   Phosphoenolpyruvate + UDP-N-acetyl-D-glucosamine -> Phosphate + UDP-N-acetyl-3-O-(1-carboxyvinyl)-D-glucosamine  (cytosol)
   Genes: WP_011078757.1

91. UDP-N-acetylenolpyruvoylglucosamine reductase, EC 1.3.1.98
   H+ + NADPH + UDP-N-acetyl-3-O-(1-carboxyvinyl)-D-glucosamine -> NADP+ + UDP-N-acetylmuramate  (cytosol)
   Genes: WP_039453004.1

92. UDP-N-acetylmuramoyl-L-alanine synthetase, EC 6.3.2.8
   L-Alanine + ATP + UDP-N-acetylmuramate -> ADP + H+ + Phosphate + UDP-N-acetylmuramoyl-L-alanine  (cytosol)
   Genes: WP_039447977.1

93. UDP-N-acetylmuramoyl-L-alanyl-D-glutamate synthetase, EC 6.3.2.9
   ATP + D-Glutamate + UDP-N-acetylmuramoyl-L-alanine -> ADP + H+ + Phosphate + UDP-N-acetylmuramoyl-L-alanyl-D-glutamate  (cytosol)
   Genes: WP_039447974.1

94. UDP-N-acetylmuramoyl-L-alanyl-D-glutamyl-meso-2,6-diaminopimelate synthetase, EC 6.3.2.13
   Meso-2,6-Diaminoheptanedioate + ATP + UDP-N-acetylmuramoyl-L-alanyl-D-glutamate -> ADP + H+ + Phosphate + UDP-N-acetylmuramoyl-L-alanyl-D-gamma-glutamyl-meso-2,6-diaminopimelate  (cytosol)
   Genes: WP_039448022.1

95. Glucose-1-phosphate thymidylyltransferase, EC 2.7.7.24
   DTTP + D-Glucose 1-phosphate + H+ -> DTDPglucose + Diphosphate  (cytosol)
   Genes: WP_039450612.1

96. DTDPglucose 4,6-dehydratase, EC 4.2.1.46
   DTDPglucose -> DTDP-4-dehydro-6-deoxy-D-glucose + H2O  (cytosol)
   Genes: WP_039450613.1 or WP_039451406.1

97. DTDP-4-dehydrorhamnose 3,5-epimerase, EC 5.1.3.13
   DTDP-4-dehydro-6-deoxy-D-glucose -> DTDP-4-dehydro-6-deoxy-L-mannose  (cytosol)
   Genes: WP_039450609.1 or WP_088900112.1

98. DTDP-4-dehydrorhamnose reductase, EC 1.1.1.133
   DTDP-4-dehydro-6-deoxy-L-mannose + H+ + NADPH -> DTDP-L-rhamnose + NADP+  (cytosol)
   Genes: WP_039450678.1

99. UTP-glucose-1-phosphate uridylyltransferase (irreversible), EC 2.7.7.9
   D-Glucose 1-phosphate + H+ + UTP -> Diphosphate + UDPglucose  (cytosol)
   Genes: WP_017420065.1

100. UDPglucose 6-dehydrogenase, EC 1.1.1.22
   H2O + 2 NAD+ + UDPglucose -> 3 H+ + 2 NADH + UDP-D-glucuronate  (cytosol)
   Genes: WP_039451295.1

101. Glutamine-fructose-6-phosphate transaminase, EC 2.6.1.16
   D-Fructose 6-phosphate + L-Glutamine -> D-Glucosamine 6-phosphate + L-Glutamate  (cytosol)
   Genes: WP_017421260.1

102. Phosphoglucosamine mutase, EC 5.4.2.10
   D-Glucosamine 1-phosphate <-> D-Glucosamine 6-phosphate  (cytosol)
   Genes: WP_013571177.1

103. Glutamate racemase, EC 5.1.1.3
   D-Glutamate <-> L-Glutamate  (cytosol)
   Genes: WP_017420371.1

104. Mannose-1-phosphate guanylyltransferase (GDP), EC 2.7.7.22
   GDP + H+ + D-Mannose 1-phosphate -> GDP-D-mannose + Phosphate  (cytosol)
   Genes: WP_039450661.1

105. GDP-mannose mannosyl hydrolase
   GDP-D-mannose + H2O -> GDP + H+ + D-Mannose  (cytosol)

106. Myo-inositol 1-phosphatase, EC 3.1.3.25
   H2O + 1D-myo-Inositol 1-phosphate -> Myo-Inositol + Phosphate  (cytosol)
   Genes: WP_011078540.1

107. Phospholipase A (phosphatidylglycerol)
   H2O + 0.02 Phosphatidylglycerol (Ecoli) -> H+ + 0.36 Hexadecanoate (n-C16:0) + 0.07 Hexadecenoate (n-C16:1) + 0.5 Octadecenoate (n-C18:1) + 0.02 Tetradecanoate (n-C14:0) + 0.05 Tetradecenoate (n-C14:1) + 0.02 Acyl-glycerophosphoglycerol (E.coli)  (cytosol)
   Genes: WP_017419940.1

108. Lysophospholipase L (acyl-glycerophosphoglycerol)
   H2O + 0.02 Acyl-glycerophosphoglycerol (E.coli) -> Glycerophosphoglycerol + H+ + 0.36 Hexadecanoate (n-C16:0) + 0.07 Hexadecenoate (n-C16:1) + 0.5 Octadecenoate (n-C18:1) + 0.02 Tetradecanoate (n-C14:0) + 0.05 Tetradecenoate (n-C14:1)  (cytosol)

109. Phosphlipase A (phosphatidylethanolamine)
   H2O + 0.02 Phosphatidylethanolamine (ecoli) -> H+ + 0.36 Hexadecanoate (n-C16:0) + 0.07 Hexadecenoate (n-C16:1) + 0.5 Octadecenoate (n-C18:1) + 0.02 Tetradecanoate (n-C14:0) + 0.05 Tetradecenoate (n-C14:1) + 0.02 Acyl-glycerophosphoethanolamine (E.coli)  (cytosol)
   Genes: WP_017419940.1

110. Lysophospholipase L (acyl-glycerophosphoethanolamine)
   H2O + 0.02 Acyl-glycerophosphoethanolamine (E.coli) -> Sn-Glycero-3-phosphoethanolamine + H+ + 0.36 Hexadecanoate (n-C16:0) + 0.07 Hexadecenoate (n-C16:1) + 0.5 Octadecenoate (n-C18:1) + 0.02 Tetradecanoate (n-C14:0) + 0.05 Tetradecenoate (n-C14:1)  (cytosol)

111. Undecaprenyl-diphosphatase
   H2O + Undecaprenyl diphosphate -> H+ + Phosphate + Undecaprenyl phosphate  (cytosol)
   Genes: WP_011078706.1 or WP_052171230.1

112. Undecaprenyl-diphosphatase (periplasm)
   H2O + Undecaprenyl diphosphate -> H+ + Phosphate + Undecaprenyl phosphate  (extracellular space)
   Genes: WP_011078706.1

Subsystem: Cell Envelope Biosynthesis